Organism: Carica papaya. PlantSEED functional roles with their genes and reactions; genes were assigned by protein similarity to curated Arabidopsis enzymes.

Ribulose bisphosphate carboxylase large chain (EC 4.1.1.39)
  genes: evm.model.supercontig_11.172, evm.model.supercontig_63.21, evm.model.supercontig_11.171
  O2 + D-Ribulose 1,5-bisphosphate => 2 H+ + 3-Phosphoglycerate + 2-Phosphoglycolate
  H2O + CO2 + D-Ribulose 1,5-bisphosphate <=> 2 H+ + 2 3-Phosphoglycerate
Ribulose bisphosphate carboxylase small chain (EC 4.1.1.39)
  genes: evm.model.supercontig_1.38, evm.model.supercontig_282.14, evm.model.supercontig_1021.2, evm.model.supercontig_1.37
  O2 + D-Ribulose 1,5-bisphosphate => 2 H+ + 3-Phosphoglycerate + 2-Phosphoglycolate
  H2O + CO2 + D-Ribulose 1,5-bisphosphate <=> 2 H+ + 2 3-Phosphoglycerate
D-glycerate 3-kinase (EC 2.7.1.31), plant type
  genes: evm.model.supercontig_10.174
  ATP + Glycerate <=> ADP + H+ + 3-Phosphoglycerate
Glutamate-glyoxylate aminotransferase (EC 2.6.1.4)
  genes: evm.model.supercontig_33.7
  2-Oxoglutarate + Glycine <=> L-Glutamate + Glyoxalate
L-alanine:glyoxylate aminotransferase (EC 2.6.1.44)
  genes: evm.model.supercontig_33.7, evm.model.supercontig_33.99, evm.model.supercontig_892.2
  2-Oxoglutarate + Glycine <=> L-Glutamate + Glyoxalate
  L-Alanine + Glyoxalate <=> Pyruvate + Glycine
Glycolate oxidase (EC 1.1.3.15)
  genes: evm.model.supercontig_25.151, evm.model.supercontig_77.100, evm.model.supercontig_17.9
  O2 + Glycolate => H2O2 + Glyoxalate
Serine--glyoxylate aminotransferase (EC 2.6.1.45)
  genes: evm.model.supercontig_892.2
  Glyoxalate + L-Serine <=> Glycine + Hydroxypyruvate
NADH-dependent hydroxypyruvate reductase (EC 1.1.1.29)
  genes: evm.model.supercontig_20.87
  NAD + Glycerate <=> NADH + H+ + Hydroxypyruvate
5,10-methenyltetrahydrofolate to 5-formyltetrahydrofolate hydrolase
  genes: evm.model.supercontig_129.14, evm.model.supercontig_49.118, evm.model.supercontig_177.6, evm.model.supercontig_157.47, evm.model.supercontig_30.43
  H2O + 5-10-Methenyltetrahydrofolate <=> H+ + 5-Formyltetrahydrofolate
Phosphoglycolate phosphatase (EC 3.1.3.18)
  genes: evm.model.supercontig_27.211, evm.model.supercontig_88.41
  H2O + 2-Phosphoglycolate => Phosphate + Glycolate
Serine hydroxymethyltransferase (EC 2.1.2.1)
  genes: evm.model.supercontig_129.14, evm.model.supercontig_49.118, evm.model.supercontig_177.6, evm.model.supercontig_157.47, evm.model.supercontig_30.43
  H2O + Glycine + 5-10-Methylenetetrahydrofolate <=> L-Serine + Tetrahydrofolate
Aminomethyltransferase (glycine cleavage system T protein) (EC 2.1.2.10)
  genes: evm.model.supercontig_152.29
  NAD + Glycine + Tetrahydrofolate <=> NADH + CO2 + NH3 + 5-10-Methylenetetrahydrofolate
Dihydrolipoamide dehydrogenase of glycine cleavage system, L protein (EC 1.8.1.4)
  genes: evm.model.supercontig_146.65
  NAD + Glycine + Tetrahydrofolate <=> NADH + CO2 + NH3 + 5-10-Methylenetetrahydrofolate
Glycine cleavage system H protein
  genes: evm.model.supercontig_90.60, evm.model.supercontig_135.6
  NAD + Glycine + Tetrahydrofolate <=> NADH + CO2 + NH3 + 5-10-Methylenetetrahydrofolate
Glycine dehydrogenase [decarboxylating] (glycine cleavage system P protein) (EC 1.4.4.2)
  genes: evm.model.supercontig_7.178
  NAD + Glycine + Tetrahydrofolate <=> NADH + CO2 + NH3 + 5-10-Methylenetetrahydrofolate

PlantSEED subsystem: Photorespiration (oxidative C2 cycle).
Class: Central Carbon
MetaCyc pathways covered: photorespiration